Bacillaene biosynthesis in Paenibacillus agilis

Class: Antibiotic biosynthesis. Proteins placed by automatic annotation (unreviewed entries).

Other members. Genes: FPZ44_03295 (A0A559IX06)
